EMBL GEMs Azohydromonas lata NBRC 102462: genome-scale metabolic model of Azohydromonas lata NBRC 102462
Built automatically with CarveMe from the RefSeq genome (Machado et al. 2018, PMID 30192979).

The model has 1941 reactions, 1341 metabolites and 1128 genes. Metabolites by compartment: cytosol 930, periplasm 245, extracellular space 166.
The model file names no subsystems; reactions are grouped by the subsystem or pathway that their identifiers have in BiGG, VMH, KEGG or MetaCyc, so a group may be only a fragment of its pathway.

Subsystems (reactions, genes):
- Glycerophospholipid metabolism: 175, 22
- Transport, Inner Membrane: 174, 92
- Exchange and demand reactions: 167, 0
- Cofactor and Prosthetic Group Biosynthesis: 143, 140
- Alternate Carbon Metabolism: 118, 110
- Cell Envelope Biosynthesis: 108, 47
- Transport, Outer Membrane Porin: 82, 4
- Nucleotide Salvage Pathway: 82, 68
- Transport: 64, 55
- Membrane Lipid Metabolism: 54, 42
- Lipopolysaccharide Biosynthesis / Recycling: 49, 25
- Inorganic Ion Transport and Metabolism: 44, 33
- Murein Recycling: 31, 24
- Oxidative Phosphorylation: 31, 58
- Transport, Outer Membrane: 29, 7
- Transport, extracellular: 29, 23
- Arginine and proline metabolism: 28, 30
- Purine and Pyrimidine Biosynthesis: 25, 24
- PHAs Metabolism: 24, 4
- Glycolysis / Gluconeogenesis: 24, 36
- Reactions with no subsystem: 21, 15
- Tyrosine, Tryptophan, and Phenylalanine Metabolism: 20, 31
- Valine, leucine, and isoleucine metabolism: 18, 21
- Lysine metabolism: 17, 9
- Histidine metabolism: 15, 19
- Cysteine Metabolism: 13, 18
- Threonine and Lysine Metabolism: 13, 22
- Folate Metabolism: 13, 16
- Aromatic Compounds Degradation, B Ketoadipate pathway: 12, 18
- Methionine Metabolism: 12, 12
- Alanine and Aspartate Metabolism: 12, 19
- Pentose phosphate pathway: 12, 15
- Pyruvate metabolism: 11, 14
- Citric Acid Cycle: 11, 18
- Glycine and Serine Metabolism: 11, 17
- Carbohydrates and related molecules: 11, 6
- Nitrogen metabolism: 11, 18
- Membrane Metabolism: 11, 2
- Murein Biosynthesis: 11, 8
- Energy Metabolism: 8, 11
- 4 hydroxyphenylacetate catabolism: 7, 9
- Tyrosine metabolism: 7, 8
- Phosphate and sulfur: 7, 1
- Anaplerotic Reactions: 7, 9
- Aromatic Compound degradation: 6, 5
- Lipids: 6, 5
- Amino acids and related molecules: 6, 2
- Fatty acid activation: 6, 4
- Glutamate metabolism: 6, 9
- Putative Transporters: 5, 1
- Pyrimidine metabolism: 5, 3
- Valine, leucine and isoleucine degradation: 5, 5
- Methylglyoxal Metabolism: 4, 9
- Central Metabolism: 4, 8
- Glycine, serine, alanine, and threonine metabolism: 4, 5
- Glycolysis: 3, 4
- Aromatic Acid Breakdown: 3, 4
- Fatty Acid Degradation: 3, 7
- Vitamins and Cofactor Biosynthesis: 3, 3
- Butanoate metabolism: 3, 6
- TCA cycle: 3, 3
- Sulfur metabolism: 3, 4
- Other Amino Acid Metabolism: 3, 5
- Membrane bioenergetics: 3, 1
- Fructose and mannose metabolism: 3, 3
- Glyoxylate Metabolism: 3, 3
- Glyoxylate and dicarboxylate metabolism: 3, 9
- Purine synthesis: 2, 1
- Glycerolipid metabolism: 2, 4
- Alternate Carbon and Nitrogen source, Amines and Polyamines Metabolism: 2, 3
- Transport, ABC system: 2, 5
- cyanophycin metabolism: 2, 2
- Purine metabolism: 2, 1
- Folate biosynthesis: 2, 1
- Riboflavin metabolism: 2, 5
- Photosynthesis: 2, 4
- Calvin cycle/Pentose phosphate pathway: 2, 1
- Glutathione metabolism: 2, 4
- NAD Metabolism: 2, 1
- Biomass and maintenance functions: 2, 4
- Gluconeogenesis: 2, 2
- Respiration: 2, 2
- Benzoate degradation: 1, 5
- Urea cycle and metabolism of amino groups: 1, 2
- Aminosugars metabolism: 1, 0
- Coenzymes and prosthetic groups: 1, 1
- Purine metabolism (De novo): 1, 2
- IMP Biosynthesis: 1, 2
- Stickland Reaction: 1, 1
- Redox Metabolism: 1, 2
- Starch metabolism: 1, 1
- Urea cycle/amino group metabolism: 1, 1
- Glycine, serine and threonine metabolism: 1, 2
- Phenylacetyl-CoA pathway: 1, 5
- Tetrahydrobiopterin: 1, 1
- Pyrimidine catabolism: 1, 1
- Fatty Acid Metabolism: 1, 0
- Methane metabolism: 1, 6
- Wood Ljungadhl Pathway: 1, 1
- Glycogen Metabolism: 1, 1
- Terpenoid backbone biosynthesis: 1, 2
- Citrate cycle (TCA cycle): 1, 1
- Channel-type facilitator: 1, 5
- Starch and sucrose metabolism: 1, 2
- Polyprenyl Metabolism: 1, 1
- Inositol phosphate metabolism: 1, 1
- 1 2 Propanediol Catabolism: 1, 1
- Inositol Metabolism: 1, 1
- Propanoate metabolism: 1, 1
- Other: 1, 0
- Arabinogalactan biosynthesis: 1, 1
- Amino Acid Metabolism: 1, 2
- Phenylalanine metabolism: 1, 6
- Homogentisate Pathway: 1, 1
- Vitamin B6 metabolism: 1, 1
- Pyridoxine Metabolism: 1, 1
- Carbon fixation: 1, 2
- Nucleotides: 1, 2
- Secondary transporters: 1, 0
- Alanine, aspartate and glutamate metabolism: 1, 1
- Oxidoreduction of electron transfer metabolites: 1, 1
- SUCC transport: 1, 1
- SUC transport: 1, 0
- Lipopolysaccharide biosynthesis: 1, 1
- Cofactor and Prosthetic Group Metabolism: 1, 4
- Tryptophan metabolism: 1, 5
- UREA CYCLE: 1, 7
- Nucleotides and nucleic acids: 1, 2

Biomass reaction Biomass reaction: 0.000215957 10-Formyltetrahydrofolate + 0.497466 L-Alanine + 0.000215957 S-Adenosyl-L-methionine + 0.286451 L-Arginine + 0.233442 L-Asparagine + 0.233442 L-Aspartate + 52.4155 ATP + 0.00504062 Calcium + 0.00504062 Chloride + 0.000557809 Coenzyme A + 9.68419e-05 Co2+ + 0.129292 CTP + 0.000686609 Cu2+ + 0.0886878 L-Cysteine + 0.0253397 DATP + 0.0261638 DCTP + 0.0261638 DGTP + 0.0253397 DTTP + 0.000215957 Flavin adenine dinucleotide oxidized + 0.00650293 Fe2+ + 0.00756142 Fe3+ + 0.254849 L-Glutamine + 0.254849 L-Glutamate + 0.59329 Glycine + 0.208303 GTP + 47.0666 H2O + 0.0917461 L-Histidine + 0.281354 L-Isoleucine + 0.189029 Potassium + 0.436303 L-Leucine + 0.332324 L-Lysine + 0.148832 L-Methionine + 0.00840103 Magnesium + 0.000215957 5,10-Methylenetetrahydrofolate + 0.000669178 Mn2+ + 9.68419e-05 Menaquinol 8 + 0.00177318 Nicotinamide adenine dinucleotide + 0.000432883 Nicotinamide adenine dinucleotide phosphate + 0.179414 L-Phenylalanine + 0.214074 L-Proline + 0.000215957 Pyridoxal 5'-phosphate + 0.000215957 Riboflavin + 0.208977 L-Serine + 0.004201 Sulfate + 0.000215957 5,6,7,8-Tetrahydrofolate + 0.000215957 Thiamine diphosphate + 0.245675 L-Threonine + 0.0550478 L-Tryptophan + 0.133541 L-Tyrosine + 0.0968419 Undecaprenyl-diphospho-N-acetylmuramoyl-(N-acetylglucosamine)-L-ala-D-glu-meso-2,6-diaminopimeloyl-D-ala-D-ala + 0.139553 UTP + 0.409798 L-Valine + 0.000330231 Zinc => 52.2462 ADP + 52.2462 H+ + 52.242 Phosphate + 0.749462 Diphosphate